L-methionine biosynthesis via de novo pathway in Ottowia beijingensis

Class: Amino-acid biosynthesis. Proteins placed by automatic annotation (unreviewed entries).

Sub-pathway: L-homoserine from L-aspartate
Step 2 of 3: aspartate-semialdehyde dehydrogenase (EC 1.2.1.11). Genes: asd (H0I39_00495, A0A853ITQ8)
  L-aspartate 4-semialdehyde + phosphate + NADP(+) = 4-phospho-L-aspartate + NADPH + H(+) [RHEA:24284]

Sub-pathway: L-methionine from L-homocysteine (MetH route)
Step 1 of 1: methionine synthase (EC 2.1.1.13). Genes: metH (H0I39_10820, A0A853IYG0)
  (6S)-5-methyl-5,6,7,8-tetrahydrofolate + L-homocysteine = (6S)-5,6,7,8-tetrahydrofolate + L-methionine [RHEA:11172]

Not placed at a step:
Other members. Genes: H0I39_00345 (A0A853IIR3)
